Complex: Predicted complex GNB5-RGS6-RGS7
Organism: Homo sapiens
Complex Portal accession: CPX-24975

Components:
GNB5 (Guanine nucleotide-binding protein subunit beta-5, UniProt O14775)
RGS6 (Regulator of G protein signaling 6, UniProt P49758)
RGS7 (Regulator of G protein signaling 7, UniProt P49802)

hu.MAP: huMAP3_03876.1
Evidence: machine learning method evidence used in automatic assertion (ECO:0008004)